A KEGG organism pathway
Organism: Janibacter terrae (Prokaryotes > Bacteria > Actinomycetota > Janibacter)
The steps and any description are KEGG's general ones. This genome's genes are matched to them by orthology.
Only part of this genome's gene assignments is listed here.

[Reaction sequence 1 (genes listed for only part of it)]
(1) CO2 + D-Ribulose 1,5-bisphosphate => 3-Phospho-D-glycerate. Reaction R00024.
(2) 3-Phospho-D-glycerate => 3-Phospho-D-glyceroyl phosphate. Reaction R01512.
(3) 3-Phospho-D-glyceroyl phosphate => D-Glyceraldehyde 3-phosphate. Reaction R01061 or R01063.
(4) D-Glyceraldehyde 3-phosphate <=> Glycerone phosphate (R01015, EC 5.3.1.1). Catalysed by triosephosphate isomerase (TIM): tpiA (V3C34_11395).
(5) D-Glyceraldehyde 3-phosphate + Glycerone phosphate => D-Fructose 1,6-bisphosphate. D-Fructose 1,6-bisphosphate <=> Glycerone phosphate + D-Glyceraldehyde 3-phosphate (R01068, EC 4.1.2.13). Catalysed by fructose-bisphosphate aldolase, class II: fbaA (V3C34_03625).
(6) D-Fructose 1,6-bisphosphate => D-Fructose 6-phosphate. D-Fructose 1,6-bisphosphate + H2O <=> D-Fructose 6-phosphate + Orthophosphate (R00762, EC 3.1.3.11). Catalysed by fructose-1,6-bisphosphatase II: glpX (V3C34_05970).
(7) D-Fructose 6-phosphate + D-Glyceraldehyde 3-phosphate <=> D-Erythrose 4-phosphate + D-Xylulose 5-phosphate (R01067, EC 2.2.1.1). Catalysed by transketolase: tkt (V3C34_11355).
(8) D-Erythrose 4-phosphate + Glycerone phosphate => Sedoheptulose 1,7-bisphosphate. Sedoheptulose 1,7-bisphosphate <=> Glycerone phosphate + D-Erythrose 4-phosphate (R01829, EC 4.1.2.13). Catalysed by fructose-bisphosphate aldolase, class II: fbaA.
(9) From the product of step 7: D-Erythrose 4-phosphate + D-Fructose 6-phosphate => Sedoheptulose 7-phosphate + D-Glyceraldehyde 3-phosphate. Sedoheptulose 7-phosphate + D-Glyceraldehyde 3-phosphate <=> D-Erythrose 4-phosphate + D-Fructose 6-phosphate (R08575, EC 2.2.1.2). Catalysed by transaldolase: tal (V3C34_11360).
(10) From the product of step 8: Sedoheptulose 1,7-bisphosphate => Sedoheptulose 7-phosphate. Reaction R01845.
(11) Sedoheptulose 7-phosphate + D-Glyceraldehyde 3-phosphate <=> D-Ribose 5-phosphate + D-Xylulose 5-phosphate (R01641, EC 2.2.1.1). Catalysed by transketolase: tkt.
(12) D-Ribose 5-phosphate <=> D-Ribulose 5-phosphate (R01056, EC 5.3.1.6). Catalysed by ribose 5-phosphate isomerase B: V3C34_13700.
(13) From the product of step 11: D-Xylulose 5-phosphate => D-Ribulose 5-phosphate. D-Ribulose 5-phosphate <=> D-Xylulose 5-phosphate (R01529, EC 5.1.3.1). Catalysed by ribulose-phosphate 3-epimerase: rpe (V3C34_11735).
(14) D-Ribulose 5-phosphate => D-Ribulose 1,5-bisphosphate. Reaction R01523.

[Further reactions]
Pyruvate => Phosphoenolpyruvate. ATP + Pyruvate + Orthophosphate <=> AMP + Phosphoenolpyruvate + Diphosphate (R00206, EC 2.7.9.1). Catalysed by pyruvate, orthophosphate dikinase: ppdK (V3C34_00970).

This pathway is Carbon fixation in photosynthetic organisms - Janibacter terrae.
KEGG pathway jtr00710
Class: Metabolism > Energy metabolism
